Pathway: Nicotine addiction - Physeter macrocephalus (sperm whale)
KEGG pathway pcad05033
Organism: Physeter macrocephalus (sperm whale) (Eukaryotes > Animals > Mammals > Artiodactyla)
Genes are placed on KEGG's reference pathway by orthology. The organism may not use every step.
Class: Human Diseases > Substance dependence

Interactions and regulation (reference wiring, genes placed by orthology)
  Key: -> activation, -| inhibition, => induced expression, =| repressed expression, --- binding, -+- dissociation, ..> indirect effect, -/- lost interaction, ... state change.
  Acetylcholine -> CHRNA6
  Nicotine --- CHRNA6
  4-Aminobutanoate -> GABRA4 group (GABRA4, GABRA2, GABRA3, GABRA1, GABRA5, GABRA6, GABRB3, GABRB1, GABRB2, GABRG1, GABRG2, GABRG3, GABRD, GABRE, GABRQ, GABRP, GABRR3, GABRR2, GABRR1, 102983355 [GABRA])
  Acetylcholine -> CHRNA4/CHRNB2
  Nicotine --- CHRNA4/CHRNB2
  Acetylcholine -> 102990403 [CHRNA7]
  Nicotine -> 102990403 [CHRNA7]
  L-Glutamate -> GRIN1 group (GRIN1, GRIN2B, GRIN2C, GRIN2D, GRIN3A, GRIN3B); GRIA1 group (GRIA1, GRIA2, GRIA3, GRIA4)

Genes
  CACNA1A (102977865): voltage-dependent P/Q-type calcium channel subunit alpha-1A [K04344]
  CHRNA4 (102973558): nicotinic acetylcholine receptor alpha-4 [K04806]
  CHRNA6 (102974396): nicotinic acetylcholine receptor alpha-6 [K04808]
  102990403: CHRNA7-FAM7A fusion protein [K04809]
  CHRNB2 (102979532): nicotinic acetylcholine receptor beta-2 [K04813]
  CACNA1B (102983972): voltage-dependent N-type calcium channel subunit alpha-1B [K04849]
  GABRA4 (102973669): gamma-aminobutyric acid receptor subunit alpha-4 isoform X1 [K05175]
  102983355: LOW QUALITY PROTEIN: gamma-aminobutyric acid receptor subunit alpha-5-like [K05175]
  GABRA2 (102984190): gamma-aminobutyric acid receptor subunit alpha-2 isoform X1 [K05175]
  GABRA3 (102991125): gamma-aminobutyric acid receptor subunit alpha-3 [K05175]
  GABRA1 (102992339): gamma-aminobutyric acid receptor subunit alpha-1 [K05175]
  GABRA5 (102994126): gamma-aminobutyric acid receptor subunit alpha-5 [K05175]
  GABRA6 (102996489): gamma-aminobutyric acid receptor subunit alpha-6 [K05175]
  GABRB3 (102973484): gamma-aminobutyric acid receptor subunit beta-3 [K05181]
  GABRB1 (102980778): gamma-aminobutyric acid receptor subunit beta-1 isoform X1 [K05181]
  GABRB2 (102996682): gamma-aminobutyric acid receptor subunit beta-2 isoform X1 [K05181]
  GABRD (102988911): gamma-aminobutyric acid receptor subunit delta isoform X1 [K05184]
  GABRE (102979985): gamma-aminobutyric acid receptor subunit epsilon [K05185]
  GABRG1 (102976176): gamma-aminobutyric acid receptor subunit gamma-1 [K05186]
  GABRG2 (102986773): gamma-aminobutyric acid receptor subunit gamma-2 isoform X1 [K05186]
  GABRG3 (102992547): gamma-aminobutyric acid receptor subunit gamma-3 [K05186]
  GABRP (102985185): gamma-aminobutyric acid receptor subunit pi [K05189]
  GABRR3 (102979171): LOW QUALITY PROTEIN: gamma-aminobutyric acid receptor subunit rho-3 [K05190]
  GABRR2 (102993642): gamma-aminobutyric acid receptor subunit rho-2 [K05190]
  GABRR1 (102993925): gamma-aminobutyric acid receptor subunit rho-1 [K05190]
  GABRQ (102978804): gamma-aminobutyric acid receptor subunit theta [K05192]
  GRIA1 (102979222): glutamate receptor 1 isoform X1 [K05197]
  GRIA2 (102979311): glutamate receptor 2 isoform X1 [K05198]
  GRIA3 (102977762): glutamate receptor 3 isoform X1 [K05199]
  GRIA4 (102995572): glutamate receptor 4 isoform X1 [K05200]
  GRIN1 (102987558): glutamate receptor ionotropic, NMDA 1 isoform X1 [K05208]
  GRIN2B (102992015): glutamate receptor ionotropic, NMDA 2B [K05210]
  GRIN2C (102978983): glutamate receptor ionotropic, NMDA 2C isoform X1 [K05211]
  GRIN2D (102995656): glutamate receptor ionotropic, NMDA 2D [K05212]
  GRIN3A (102977845): glutamate receptor ionotropic, NMDA 3A [K05213]
  GRIN3B (102977174): LOW QUALITY PROTEIN: glutamate receptor ionotropic, NMDA 3B [K05214]
  SLC17A7 (102981216): vesicular glutamate transporter 1 [K12302]
  SLC17A6 (102990352): vesicular glutamate transporter 2 [K12302]
  SLC17A8 (102996059): vesicular glutamate transporter 3 [K12302]
  SLC32A1 (102995853): vesicular inhibitory amino acid transporter [K15015]
